Organism: Candidatus Puniceispirillum marinum IMCC1322, genome GCF_000024465.1 (Alphaproteobacteria); 9 of 10 orthologous groups of one pathway present.

- ThrA, Homoserine dehydrogenase (COG0460; EC 1.1.1.3): SAR116_RS02510 (WP_013045358.1, 435 aa)
  (1) L-homoserine + NAD(+) = L-aspartate 4-semialdehyde + NADH + H(+). (2) L-homoserine + NADP(+) = L-aspartate 4-semialdehyde + NADPH + H(+)
- MetA, Homoserine O-succinyltransferase (COG1897; EC 2.3.1.46): SAR116_RS06870 (WP_013046206.1, 306 aa)
  L-homoserine + succinyl-CoA = O-succinyl-L-homoserine + CoA
- MetC, Cystathionine gamma-synthase (COG0626; EC 2.5.1.48): SAR116_RS08030 (WP_013046422.1, 394 aa), SAR116_RS10655 (WP_013046948.1, 382 aa)
  O-succinyl-L-homoserine + L-cysteine = L,L-cystathionine + succinate + H(+)
- MET2, Homoserine O-acetyltransferase (COG2021; EC 2.3.1.31): SAR116_RS08920 (WP_013046599.1, 338 aa)
  L-homoserine + acetyl-CoA = O-acetyl-L-homoserine + CoA
- MET17, O-acetylhomoserine sulfhydrylase (COG2873; EC 2.5.1.49): SAR116_RS02560 (WP_013045367.1, 446 aa), SAR116_RS06000 (WP_013046049.1, 432 aa)
  O-acetyl-L-homoserine + methanethiol = L-methionine + acetate + H(+)
- MetE, Methionine synthase II (cobalamin-independent) (COG0620; EC 2.1.1.14): SAR116_RS00245 (WP_013044924.1, 377 aa)
  5-methyltetrahydropteroyltri-L-glutamate + L-homocysteine = tetrahydropteroyltri-L-glutamate + L-methionine
- MetH1, Methionine synthase I (cobalamin-dependent), methyltransferase domain (COG0646; EC 2.1.1.13): SAR116_RS09705 (WP_041860899.1, 344 aa)
  (6S)-5-methyl-5,6,7,8-tetrahydrofolate + L-homocysteine = (6S)-5,6,7,8-tetrahydrofolate + L-methionine
- MetH2, Methionine synthase I, cobalamin-binding domain (COG1410; EC 2.1.1.13): SAR116_RS05520 (WP_013045953.1, 300 aa)
  (6S)-5-methyl-5,6,7,8-tetrahydrofolate + L-homocysteine = (6S)-5,6,7,8-tetrahydrofolate + L-methionine
- MetK, S-adenosylmethionine synthetase (COG0192; EC 2.5.1.6): SAR116_RS08195 (WP_013046455.1, 392 aa)
  L-methionine + ATP + H2O = S-adenosyl-L-methionine + phosphate + diphosphate
Not found in this genome: MetK2 (COG1812)

Pathway or system: Methionine biosynthesis.
